One subsystem of EMBL GEMs cyanobacterium PCC 7702, a genome-scale metabolic model of cyanobacterium PCC 7702: 3 reactions and 6 genes.
The model file names no subsystems; reactions are grouped by the subsystem or pathway that their identifiers have in BiGG, VMH, KEGG or MetaCyc, so a group may be only a fragment of its pathway.

- Formate [cytosol] + 2 Ferricytochrome c6 [periplasm] => CO2 [cytosol] + H+ [cytosol] + 2 Ferrocytochrome c6 [periplasm]. Formate Dehydrogenase (ferrocytochrome c6) (periplasm), encoded by WP_017321900.1.
- Glycolate + O2 => Glyoxylate + Hydrogen peroxide in the cytosol. Glycolate oxidase (EC 1.1.3.15), encoded by (WP_017320446.1 and WP_017320847.1 and WP_017320848.1) or (WP_017320451.1 and WP_017320847.1 and WP_017320848.1).
- Glyoxylate + H2O + O2 => H+ + Hydrogen peroxide + Oxalate in the cytosol. Glyoxylate dehydrogenase (EC 1.2.3.5), encoded by WP_017320956.1.

Subsystem: Glyoxylate and dicarboxylate metabolism